Organism: Scyliorhinus torazame. Proteins placed by automatic annotation (unreviewed entries).

Member: hexokinase (EC 2.7.1.1); glucokinase (EC 2.7.1.2). Genes: scyTo_0009357 (A0A401NKX5), scyTo_0020972 (A0A401PSD7), scyTo_0018695 (A0A401Q109), scyTo_0022058 (A0A401QBB7)
  D-glucose + ATP = D-glucose 6-phosphate + ADP + H(+) [RHEA:17825]
  a D-hexose + ATP = a D-hexose 6-phosphate + ADP + H(+) [RHEA:22740]
Member: hexokinase (EC 2.7.1.1); glucokinase (EC 2.7.1.2). Genes: scyTo_0020958 (A0A401PRY6), scyTo_0021326 (A0A401Q6U0), scyTo_0021502 (A0A401Q9F9), scyTo_0024078 (A0A401QDU1)
  D-glucose + ATP = D-glucose 6-phosphate + ADP + H(+) [RHEA:17825]
  a D-hexose + ATP = a D-hexose 6-phosphate + ADP + H(+) [RHEA:22740]
  D-fructose + ATP = D-fructose 6-phosphate + ADP + H(+) [RHEA:16125]

Pathway: hexose metabolism (carbohydrate metabolism) in Scyliorhinus torazame.
